Proline biosynthesis in Entomobacter blattae G55GP

Genome GCF_014672835.1 (Alphaproteobacteria); 3 of 4 orthologous groups present.

- ProB, Glutamate 5-kinase (COG0263; EC 2.7.2.11): JGUZn3_RS00750 (WP_203413901.1, 375 aa)
- ProA, Gamma-glutamyl phosphate reductase (COG0014; EC 1.2.1.41): JGUZn3_RS03530 (WP_203414346.1, 426 aa)
- ProC, Pyrroline-5-carboxylate reductase (COG0345; EC 1.5.1.2): JGUZn3_RS03465 (WP_203414336.1, 271 aa)
Not found in this genome: OCDMu (COG2423)
